Pathway: Pantothenate and CoA biosynthesis - Aminobacterium colombiense
KEGG pathway aco00770
Organism: Aminobacterium colombiense (Prokaryotes > Bacteria > Synergistota > Aminobacterium)
Derived from the reference map by orthology, which does not show that the pathway is active here.
Class: Metabolism > Metabolism of cofactors and vitamins

Coenzyme A biosynthesis, pantothenate => CoA (module M00120, complete in this genome):
Step 1: Pantothenate => D-4'-Phosphopantothenate. ATP + Pantothenate <=> ADP + D-4'-Phosphopantothenate (R03018, EC 2.7.1.33). Catalysed by type III pantothenate kinase: Amico_1378.
Step 2: D-4'-Phosphopantothenate => (R)-4'-Phosphopantothenoyl-L-cysteine. CTP + D-4'-Phosphopantothenate + L-Cysteine <=> CMP + Diphosphate + (R)-4'-Phosphopantothenoyl-L-cysteine (R04231, EC 6.3.2.5). Catalysed by phosphopantothenoylcysteine decarboxylase / phosphopantothenate---cysteine ligase: Amico_1082.
Step 3: (R)-4'-Phosphopantothenoyl-L-cysteine => Pantetheine 4'-phosphate. (R)-4'-Phosphopantothenoyl-L-cysteine <=> Pantetheine 4'-phosphate + CO2 (R03269, EC 4.1.1.36). Catalysed by phosphopantothenoylcysteine decarboxylase / phosphopantothenate---cysteine ligase: Amico_1082.
Step 4: Pantetheine 4'-phosphate <=> Dephospho-CoA. ATP + Pantetheine 4'-phosphate <=> Diphosphate + Dephospho-CoA (R03035, EC 2.7.7.3). Catalysed by pantetheine-phosphate adenylyltransferase: Amico_1073.
Step 5: Dephospho-CoA => CoA. ATP + Dephospho-CoA <=> ADP + CoA (R00130, EC 2.7.1.24). Catalysed by dephospho-CoA kinase: Amico_1178.

Pantothenate biosynthesis, valine/L-aspartate => pantothenate (module M00119, partly present):
Step 1: L-Valine <=> 3-Methyl-2-oxobutanoic acid. L-Valine + 2-Oxoglutarate <=> 3-Methyl-2-oxobutanoic acid + L-Glutamate (R01214, EC 2.6.1.42). Catalysed by branched-chain amino acid aminotransferase: Amico_1844.
Step 2: 3-Methyl-2-oxobutanoic acid => 2-Dehydropantoate. 5,10-Methylenetetrahydrofolate + 3-Methyl-2-oxobutanoic acid + H2O <=> Tetrahydrofolate + 2-Dehydropantoate (R01226, EC 2.1.2.11). Catalysed by 3-methyl-2-oxobutanoate hydroxymethyltransferase: Amico_0086, Amico_1604.
Step 3: 2-Dehydropantoate <=> (R)-Pantoate. (R)-Pantoate + NADP+ <=> 2-Dehydropantoate + NADPH + H+ (R02472, EC 1.1.1.169). Catalysed by 2-dehydropantoate 2-reductase: Amico_0087, Amico_0045.
Step 4: New starting compound: L-Aspartate => beta-Alanine. Reaction R00489. No gene is listed for this step.
Step 5: (R)-Pantoate + beta-Alanine => Pantothenate. ATP + (R)-Pantoate + beta-Alanine <=> AMP + Diphosphate + Pantothenate (R02473, EC 6.3.2.1). Catalysed by pantoate--beta-alanine ligase: Amico_0009.

Further reactions:
- Pantetheine 4'-phosphate <=> Dephospho-CoA. Dephospho-CoA + H2O <=> Pantetheine 4'-phosphate + AMP (R03036, EC 3.6.1.9). Catalysed by nucleoside triphosphate diphosphatase: Amico_0750.
- CoA + Apo-[acyl-carrier protein] => Acyl-carrier protein + Adenosine 3',5'-bisphosphate. CoA + Apo-[acyl-carrier protein] <=> Adenosine 3',5'-bisphosphate + Acyl-carrier protein (R01625, EC 2.7.8.7). Catalysed by holo-[acyl-carrier protein] synthase: Amico_0790.
- 3-Ureidopropionate => beta-Alanine. 3-Ureidopropionate + H2O <=> beta-Alanine + CO2 + Ammonia (R00905, EC 3.5.1.6). Catalysed by beta-ureidopropionase / N-carbamoyl-L-amino-acid hydrolase: Amico_1828.
- Pantetheine => Pantetheine 4'-phosphate. ATP + Pantetheine <=> ADP + Pantetheine 4'-phosphate (R02971, EC 2.7.1.33). Catalysed by type III pantothenate kinase: Amico_1378.
- N-((R)-Pantothenoyl)-L-cysteine => (R)-4'-Phosphopantothenoyl-L-cysteine. ATP + N-((R)-Pantothenoyl)-L-cysteine <=> ADP + (R)-4'-Phosphopantothenoyl-L-cysteine (R04391, EC 2.7.1.33). Catalysed by type III pantothenate kinase: Amico_1378.

Modules complete in this genome:
- Coenzyme A biosynthesis, pantothenate => CoA (M00120)
